Organism: Tripterygium wilfordii. Proteins placed by automatic annotation (unreviewed entries).

Other members. Genes: HS088_TW14G00988 (A0A7J7CRV7), HS088_TW01G00205 (A0A7J7E135)

Pathway: protein neddylation (protein modification) in Tripterygium wilfordii.
